Organism: Olea europaea
Source: MapMan bin assignment (PLAZA 5.0)

Genes assigned to this bin (4):
Oeu028411.1 Oeu028412.1 Oeu038760.2 Oeu056597.1

MapMan bin: Cellular respiration > oxidative phosphorylation > cytochrome c oxidase complex > accessory assembly components > metallochaperone component HCC/SCO1
Identifier: 2.4.5.2.9
Parent bin: Cellular respiration > oxidative phosphorylation > cytochrome c oxidase complex > accessory assembly components
